Organism: Litorilituus lipolyticus. Proteins placed by automatic annotation (unreviewed entries).

Sub-pathway: malonyl-CoA from acetyl-CoA
Step 1 of 1: biotin carboxylase (EC 6.3.4.14). Genes: accC (EPA86_09790, A0A502KTR9)
  N(6)-biotinyl-L-lysyl-[protein] + hydrogencarbonate + ATP = N(6)-carboxybiotinyl-L-lysyl-[protein] + ADP + phosphate + H(+) [RHEA:13501]
Step 1 of 1: acetyl-CoA carboxytransferase (EC 2.1.3.15). Genes: accA (EPA86_12095, A0A502L081), accD (EPA86_00270, A0A502L8I8)
  N(6)-carboxybiotinyl-L-lysyl-[protein] + acetyl-CoA = N(6)-biotinyl-L-lysyl-[protein] + malonyl-CoA [RHEA:54728]

Pathway: malonyl-CoA biosynthesis (lipid metabolism) in Litorilituus lipolyticus.
